Pathway: Cobalamin transport and metabolism - Parasphingorhabdus cellanae
KEGG pathway parj04980
Organism: Parasphingorhabdus cellanae (Prokaryotes > Bacteria > Alphaproteobacteria > Parasphingorhabdus)
Projected from a reference pathway through KEGG orthologs, so not all of it need apply to this organism.
Only part of this genome's gene assignments is listed here.
Class: Organismal Systems > Digestive system

[Interactions and regulation (reference wiring, genes placed by orthology)]
  Key: -> activation, -| inhibition, => induced expression, =| repressed expression, --- binding, -+- dissociation, ..> indirect effect, -/- lost interaction, ... state change.
  J4G78_14160 [MMAB] -> Cob(II)alamin (binding/association)
  Cobamide coenzyme -> scpA

[Genes]
  J4G78_05500: homocysteine S-methyltransferase family protein [K00548; EC 2.1.1.13]
  metH (J4G78_05505): methionine synthase [K00548; EC 2.1.1.13]
  J4G78_14160: cob(I)yrinic acid a,c-diamide adenosyltransferase [K00798; EC 2.5.1.17]
  scpA (J4G78_01325): methylmalonyl-CoA mutase [K01847; EC 5.4.99.2]
